MapMan bin: RNA biosynthesis > transcriptional regulation > transcription factor (SAP)
Species: Amborella trichopoda
Database: MapMan bin assignment (PLAZA 5.0)
Identifier: 15.5.46
Parent bin: RNA biosynthesis > transcriptional regulation

Genes assigned to this bin (1):
- ATR0624G001
